EMBL GEMs Pseudomonas guangdongensis CCTCC 2012022: Cysteine Metabolism
Organism: Pseudomonas guangdongensis CCTCC 2012022
12 reactions and 14 genes.
The model file names no subsystems; reactions are grouped by the subsystem or pathway that their identifiers have in BiGG, VMH, KEGG or MetaCyc, so a group may be only a fragment of its pathway.

- Cys-Gly + H2O → L-Cysteine + Glycine in the cytosol. Alanyl aminopeptidase (cys-gly) (EC 3.4.13.18), encoded by WP_090211723.1 or WP_090213841.1 or WP_090214006.1.
- L-Cysteine → L-Alanine + Sulfur in the cytosol. Cysteine desulfurase, encoded by WP_090211723.1.
- ATP + GTP + H2O + Sulfate → Adenosine 5'-phosphosulfate + GDP + Phosphate + Diphosphate in the cytosol. Sulfate adenyltransferase (EC 2.7.7.4), encoded by WP_090213021.1.
- Adenosine 5'-phosphosulfate + ATP → ADP + H+ + 3'-Phosphoadenylyl sulfate in the cytosol. Adenylyl-sulfate kinase (EC 2.7.1.25), encoded by WP_090213514.1.
- 3'-Phosphoadenylyl sulfate + Reduced thioredoxin → 2 H+ + Adenosine 3',5'-bisphosphate + Sulfite + Oxidized thioredoxin in the cytosol. Phosphoadenylyl-sulfate reductase (thioredoxin) (EC 1.8.4.8), encoded by WP_090212908.1.
- H2O + Adenosine 3',5'-bisphosphate → AMP + Phosphate in the cytosol. 3',5'-bisphosphate nucleotidase (EC 3.1.3.7), encoded by WP_090211935.1.
- 5 H+ + 3 NADPH + Sulfite → 3 H2O + Hydrogen sulfide + 3 NADP+ in the cytosol. Sulfite reductase  NADPH2 (EC 1.8.1.2), encoded by WP_090213404.1.
- O-Acetyl-L-serine + Hydrogen sulfide → Acetate + L-Cysteine + H+ in the cytosol. Cysteine synthase (EC 2.5.1.65), encoded by WP_090213899.1 or WP_090214397.1.
- Glutaredoxin (reduced) + 3'-Phosphoadenylyl sulfate → Glutaredoxin (oxidized) + 2 H+ + Adenosine 3',5'-bisphosphate + Sulfite in the cytosol. Phosphoadenylyl-sulfate reductase (glutaredoxin) (EC 1.8.4.8), encoded by WP_090212046.1 or WP_090214279.1.
- Acetyl-CoA + L-Serine ⇌ O-Acetyl-L-serine + CoA in the cytosol. Serine O-acetyltransferase (EC 2.3.1.30), encoded by WP_090211727.1.
- O-Acetyl-L-serine + Thiosulfate → Acetate + S-Sulfo-L-cysteine in the cytosol. O-acetyl-L-serine sulfhydrylase (EC 2.5.1.47), encoded by WP_090212222.1.
- 2 Reduced glutathione + S-Sulfo-L-cysteine → L-Cysteine + Oxidized glutathione + H+ + Sulfite in the cytosol. S-sulfo-L-cysteine sulfite lyase, no gene assigned.